A KEGG organism pathway
Organism: Nodularia sphaerocarpa (Prokaryotes > Bacteria > Cyanobacteriota > Nodularia)
The steps and any description are KEGG's general ones. This genome's genes are matched to them by orthology.

Interactions and regulation (reference wiring, genes placed by orthology):
* Key: -> activation, -| inhibition, => induced expression, =| repressed expression, --- binding, -+- dissociation, ..> indirect effect, -/- lost interaction, ... state change.
* cobO_1 -> Cob(II)alamin (binding/association)

Genes:
* cobO_1 (BDGGKGIB_00212): Cob(I)yrinic acid a,c-diamide adenosyltransferase [K00798; EC 2.5.1.17]
* metH (BDGGKGIB_03379): Methionine synthase [K00548; EC 2.1.1.13]

The pathway described above: Cobalamin transport and metabolism - Nodularia sphaerocarpa
KEGG pathway nsph04980
Class: Organismal Systems > Digestive system
